Pantothenate and CoA biosynthesis - Oceaniferula spumae
KEGG pathway osu00770
Organism: Oceaniferula spumae (Prokaryotes > Bacteria > Verrucomicrobiota > Oceaniferula)
The steps and any description are KEGG's general ones. This genome's genes are matched to them by orthology.
Class: Metabolism > Metabolism of cofactors and vitamins

Pantothenate biosynthesis, valine/L-aspartate => pantothenate (module M00119, complete in this genome):
1) L-Valine <=> 3-Methyl-2-oxobutanoic acid. L-Valine + 2-Oxoglutarate <=> 3-Methyl-2-oxobutanoic acid + L-Glutamate (R01214, EC 2.6.1.42). Catalysed by branched-chain amino acid aminotransferase: NT6N_08180, NT6N_10100.
2) 3-Methyl-2-oxobutanoic acid => 2-Dehydropantoate. 5,10-Methylenetetrahydrofolate + 3-Methyl-2-oxobutanoic acid + H2O <=> Tetrahydrofolate + 2-Dehydropantoate (R01226, EC 2.1.2.11). Catalysed by 3-methyl-2-oxobutanoate hydroxymethyltransferase: panB (NT6N_35230).
3) 2-Dehydropantoate <=> (R)-Pantoate. (R)-Pantoate + NADP+ <=> 2-Dehydropantoate + NADPH + H+ (R02472, EC 1.1.1.169). Catalysed by 2-dehydropantoate 2-reductase: panE (NT6N_32770).
4) New starting compound: L-Aspartate => beta-Alanine. L-Aspartate <=> beta-Alanine + CO2 (R00489, EC 4.1.1.11). Catalysed by aspartate 1-decarboxylase: panD (NT6N_35620).
5) (R)-Pantoate + beta-Alanine => Pantothenate. ATP + (R)-Pantoate + beta-Alanine <=> AMP + Diphosphate + Pantothenate (R02473, EC 6.3.2.1). Catalysed by pantoate--beta-alanine ligase: panC (NT6N_38550).

Coenzyme A biosynthesis, pantothenate => CoA (module M00120, complete in this genome):
1) Pantothenate => D-4'-Phosphopantothenate. ATP + Pantothenate <=> ADP + D-4'-Phosphopantothenate (R03018, EC 2.7.1.33). Catalysed by type III pantothenate kinase: coaX (NT6N_14050).
2) D-4'-Phosphopantothenate => (R)-4'-Phosphopantothenoyl-L-cysteine. CTP + D-4'-Phosphopantothenate + L-Cysteine <=> CMP + Diphosphate + (R)-4'-Phosphopantothenoyl-L-cysteine (R04231, EC 6.3.2.5). Catalysed by phosphopantothenoylcysteine decarboxylase / phosphopantothenate---cysteine ligase: NT6N_10700.
3) (R)-4'-Phosphopantothenoyl-L-cysteine => Pantetheine 4'-phosphate. (R)-4'-Phosphopantothenoyl-L-cysteine <=> Pantetheine 4'-phosphate + CO2 (R03269, EC 4.1.1.36). Catalysed by phosphopantothenoylcysteine decarboxylase: NT6N_10690; phosphopantothenoylcysteine decarboxylase / phosphopantothenate---cysteine ligase: NT6N_10700.
4) Pantetheine 4'-phosphate <=> Dephospho-CoA. ATP + Pantetheine 4'-phosphate <=> Diphosphate + Dephospho-CoA (R03035, EC 2.7.7.3). Catalysed by pantetheine-phosphate adenylyltransferase: coaD (NT6N_00140).
5) Dephospho-CoA => CoA. ATP + Dephospho-CoA <=> ADP + CoA (R00130, EC 2.7.1.24). Catalysed by dephospho-CoA kinase: coaE (NT6N_09650).

Further reactions:
3-Aminopropanal => beta-Alanine. 3-Aminopropanal + NAD+ + H2O <=> beta-Alanine + NADH + H+ (R00904, EC 1.2.1.3). Catalysed by aldehyde dehydrogenase (NAD+): NT6N_05340, NT6N_14570.
Pantetheine 4'-phosphate <=> Dephospho-CoA. Dephospho-CoA + H2O <=> Pantetheine 4'-phosphate + AMP (R03036, EC 3.6.1.9). Catalysed by nucleoside triphosphate diphosphatase: NT6N_34710.
CoA + Apo-[acyl-carrier protein] => Acyl-carrier protein + Adenosine 3',5'-bisphosphate. CoA + Apo-[acyl-carrier protein] <=> Adenosine 3',5'-bisphosphate + Acyl-carrier protein (R01625, EC 2.7.8.7). Catalysed by holo-[acyl-carrier protein] synthase: acpS (NT6N_00300).
Acyl-carrier protein => Pantetheine 4'-phosphate + Apo-[acyl-carrier protein]. Acyl-carrier protein + H2O <=> Pantetheine 4'-phosphate + Apo-[acyl-carrier protein] (R01623, EC 3.1.4.14). Catalysed by acyl carrier protein phosphodiesterase: NT6N_37130.
Pyruvate => (S)-2-Acetolactate. (S)-2-Acetolactate + CO2 <=> 2 Pyruvate (R00226, EC 2.2.1.6). Catalysed by acetolactate synthase I/II/III large subunit: ilvB (NT6N_04650), NT6N_22730; acetolactate synthase I/III small subunit: NT6N_04660.
(S)-2-Acetolactate => (R)-2,3-Dihydroxy-3-methylbutanoate. (R)-2,3-Dihydroxy-3-methylbutanoate + NADP+ <=> (S)-2-Acetolactate + NADPH + H+ (R04439, EC 1.1.1.86). Catalysed by ketol-acid reductoisomerase: ilvC (NT6N_17140).
(R)-2,3-Dihydroxy-3-methylbutanoate => 3-Methyl-2-oxobutanoic acid. (R)-2,3-Dihydroxy-3-methylbutanoate <=> 3-Methyl-2-oxobutanoic acid + H2O (R04441, EC 4.2.1.9). Catalysed by dihydroxy-acid dehydratase: ilvD (NT6N_08890).
3-Ureidopropionate => beta-Alanine. 3-Ureidopropionate + H2O <=> beta-Alanine + CO2 + Ammonia (R00905, EC 3.5.1.6). Catalysed by beta-ureidopropionase / N-carbamoyl-L-amino-acid hydrolase: amaB (NT6N_19390).
Pantetheine => Pantetheine 4'-phosphate. ATP + Pantetheine <=> ADP + Pantetheine 4'-phosphate (R02971, EC 2.7.1.33). Catalysed by type III pantothenate kinase: coaX.
N-((R)-Pantothenoyl)-L-cysteine => (R)-4'-Phosphopantothenoyl-L-cysteine. ATP + N-((R)-Pantothenoyl)-L-cysteine <=> ADP + (R)-4'-Phosphopantothenoyl-L-cysteine (R04391, EC 2.7.1.33). Catalysed by type III pantothenate kinase: coaX.

Modules complete in this genome:
Valine/isoleucine biosynthesis, pyruvate => valine / 2-oxobutanoate => isoleucine (M00019)
Pantothenate biosynthesis, valine/L-aspartate => pantothenate (M00119)
Coenzyme A biosynthesis, pantothenate => CoA (M00120)
